Target: Uqcc1
Organism: Mus musculus (translated from human by orthology)
Evidence: text mining, prediction, high-throughput screens or automatic expansion of pathway diagrams; not curated as such by hand
Identifier: Q9CWU6
Protein name: Ubiquinol-cytochrome c reductase complex assembly factor 1

Text-mined or predicted regulation:
Tp73 (Tumor protein p73) regulates transcription of Uqcc1 [HTRIdb, ReMap, DoRothEA confidence D; PMID 21245298]
Transcription factors without a cited paper, each regulates transcription of Uqcc1: Atf3, Bach1, Bhlhe40, Brf2, Cdx2, Creb1, Elf1, Elf3, Esrra, Fosl1, Fosl2, Foxp2, Hnf1b, Jun, Jund, Klf3, Klf4, Klf6, Maff, Mafk, Max, Myod1, Nfe2l2, Nfya, Nr1h2, Nr2c2, Nr2f2, Nr2f6, Nrf1, Pax6, Pax8, Prox1, Rfx5, Runx2, Rxra, Smad1, Smad3, Snai2, Sox9, Tcf7l2, Tead4, Terf1, Tfap4, Tp63, Usf1, Usf2, Vdr, Zbtb33, Zeb1, Zfp384, Zhx1, Zkscan1 [ReMap, DoRothEA confidence D]; Cebpa, Ctcf, E2f1, Egr1, Esr1, Ets1, Foxp1, Gata2, Gata3, Hnf4a, Mitf, Stat1, Tfap2c [PAZAR, DoRothEA confidence D]; Fos, Tp53 [PAZAR, ReMap, DoRothEA confidence B]; Gabpa [ENCODE-proximal, ReMap, DoRothEA confidence D]; Mbd1, Zc3h8 [ARACNe-GTEx, ReMap, DoRothEA confidence C]; Nr3c1 [HOCOMOCO, JASPAR, ReMap, DoRothEA confidence C]